Glutathione biosynthesis in Baudoinia panamericana UAMH 10762

Class: Sulfur metabolism. Proteins placed by automatic annotation (unreviewed entries).

Sub-pathway: glutathione from L-cysteine and L-glutamate
Step 2 of 2: glutathione synthase (EC 6.3.2.3). Genes: BAUCODRAFT_552460 (M2LK27), BAUCODRAFT_432785 (M2MZ78)
  gamma-L-glutamyl-L-cysteine + glycine + ATP = glutathione + ADP + phosphate + H(+) [RHEA:13557]

Not placed at a step:
Other members. Genes: BAUCODRAFT_146300 (M2N5N0), BAUCODRAFT_64949 (M2NID5)
